A KEGG organism pathway
Organism: Cyclobacterium xiamenense (Prokaryotes > Bacteria > Bacteroidota > Cyclobacterium)
Genes are placed on KEGG's reference pathway by orthology. The organism may not use every step.
Only part of this genome's gene assignments is listed here.

Genes
- ABWH99_16930: NADP-dependent isocitrate dehydrogenase [K00031; EC 1.1.1.42]

Name of this pathway: Peroxisome - Cyclobacterium xiamenense
KEGG pathway cxi04146
Class: Cellular Processes > Transport and catabolism

Peroxisomes are essential organelles that play a key role in redox signalling and lipid homeostasis. They contribute to many crucial metabolic processes such as fatty acid oxidation, biosynthesis of ether lipids and free radical detoxification. The biogenesis of peroxisomes starts with the early peroxins PEX3, PEX16 and PEX19 and proceeds via several steps. The import of membrane proteins into peroxisomes needs PEX19 for recognition, targeting and insertion via docking at PEX3. Matrix proteins in the cytosol are recognized by peroxisomal targeting signals (PTS) and transported to the docking complex at the peroxisomal membrane. Peroxisomes' deficiencies lead to severe and often fatal inherited peroxisomal disorders (PD). PDs are usually classified in two groups. The first group is disorders of peroxisome biogenesis which include Zellweger syndrome, and the second group is single peroxisomal enzyme deficiencies.
